EMBL GEMs Clostridium citroniae WAL 17108: Pyruvate metabolism
Organism: Clostridium citroniae WAL 17108
10 reactions and 22 genes.
The model file names no subsystems; reactions are grouped by the subsystem or pathway that their identifiers have in BiGG, VMH, KEGG or MetaCyc, so a group may be only a fragment of its pathway.

1. Acetate kinase, EC 2.7.2.15
   Acetate + ATP ⇌ Acetyl phosphate + ADP  (cytosol)
   Genes: WP_007861512.1 or ABID13_RS24475 [WP_007870800_1]

2. Phosphotransacetylase, EC 2.3.1.8
   Acetyl-CoA + Phosphate ⇌ Acetyl phosphate + CoA  (cytosol)
   Genes: WP_007863005.1 or WP_007863151.1 or pta [WP_007870799_1]

3. Aldose reductase (acetol)
   Acetol + H+ + NADPH → (S)-Propane-1,2-diol + NADP+  (cytosol)

4. Lactate racemase, EC 5.1.2.1
   L-Lactate ⇌ D-Lactate  (cytosol)
   Genes: WP_007868568.1

5. D-lactate dehydrogenase, EC 1.1.1.28
   D-Lactate + NAD+ ⇌ H+ + NADH + Pyruvate  (cytosol)
   Genes: WP_007859349.1

6. Pyruvate formate lyase, EC 2.3.1.54
   CoA + Pyruvate → Acetyl-CoA + Formate  (cytosol)
   Genes: WP_007865661.1 or (WP_007858911.1 and WP_007870665.1) or (cutD [WP_007859103_1] and WP_007859104.1) or (WP_007863203.1 and WP_007870665.1) or (pflA [WP_007865658_1] and WP_007865661.1)

7. Acetaldehyde dehydrogenase (acetylating), EC 1.2.1.10
   Acetaldehyde + CoA + NAD+ ⇌ Acetyl-CoA + H+ + NADH  (cytosol)
   Genes: WP_007859083.1 or WP_007859392.1 or adhE [WP_007862540_1]

8. Acetaldehyde dehydrogenase
   Acetyl-CoA + 2 H+ + 2 NADH → CoA + Ethanol + 2 NAD+  (cytosol)
   Genes: adhE [WP_007862540_1]

9. Alcohol dehydrogenase (ethanol), EC 1.1.1.71
   Ethanol + NAD+ ⇌ Acetaldehyde + H+ + NADH  (cytosol)
   Genes: WP_007859100.1 or adhE [WP_007862540_1] or ABID13_RS26245 [WP_007862543_1] or ABID13_RS09525 [WP_007865756_1]

10. Oxaloacetate decarboxylase, EC 4.1.1.3
   H+ + Oxaloacetate → CO2 + Pyruvate  (cytosol)
   Genes: WP_007866373.1 or (WP_007866373.1 and ABID13_RS13840 [WP_007866374_1])

Genes: WP_007859083.1, WP_007859392.1, adhE, WP_007861512.1, ABID13_RS24475, WP_007859100.1, ABID13_RS26245, ABID13_RS09525, WP_007868568.1, WP_007859349.1, WP_007866373.1, ABID13_RS13840, WP_007865661.1, WP_007858911.1, WP_007870665.1, cutD, WP_007859104.1, WP_007863203.1, pflA, WP_007863005.1, WP_007863151.1, pta